Glycine and Serine Metabolism in Flavobacterium indicum GPTSA100 9 DSM 17447
Subsystem of EMBL GEMs Flavobacterium indicum GPTSA100 9 DSM 17447, a genome-scale metabolic model of Flavobacterium indicum GPTSA100 9 DSM 17447. It holds 10 reactions and 10 genes.
The model file names no subsystems; reactions are grouped by the subsystem or pathway that their identifiers have in BiGG, VMH, KEGG or MetaCyc, so a group may be only a fragment of its pathway.

1. D-serine dehydrogenase (DSERDHr)
   Nicotinamide adenine dinucleotide phosphate + D-Serine <=> 2-Aminomalonate semialdehyde + H+ + Nicotinamide adenine dinucleotide phosphate - reduced  (cytosol)

2. L-serine dehydrogenase (LSERDHr), EC 1.1.1.276
   Nicotinamide adenine dinucleotide phosphate + L-Serine <=> 2-Aminomalonate semialdehyde + H+ + Nicotinamide adenine dinucleotide phosphate - reduced  (cytosol)
   Genes: WP_014388311.1

3. Glycerate kinase (GLYCK2), EC 2.7.1.31
   ATP + (R)-Glycerate => D-Glycerate 2-phosphate + ADP + H+  (cytosol)

4. Phosphoglycerate dehydrogenase (PGCD), EC 1.1.1.95
   3-Phospho-D-glycerate + Nicotinamide adenine dinucleotide => 3-Phosphohydroxypyruvate + H+ + Nicotinamide adenine dinucleotide - reduced  (cytosol)
   Genes: WP_014388890.1 or WP_014389561.1

5. Phosphoserine transaminase (PSERT), EC 2.6.1.52
   3-Phosphohydroxypyruvate + L-Glutamate => 2-Oxoglutarate + O-Phospho-L-serine  (cytosol)
   Genes: WP_014388889.1

6. Phosphoserine phosphatase (L-serine) (PSP_L), EC 3.1.3.3
   H2O + O-Phospho-L-serine => Phosphate + L-Serine  (cytosol)
   Genes: WP_014388508.1

7. Glycine hydroxymethyltransferase, reversible (GHMT2r), EC 2.1.2.1
   L-Serine + 5,6,7,8-Tetrahydrofolate <=> Glycine + H2O + 5,10-Methylenetetrahydrofolate  (cytosol)
   Genes: WP_014388225.1

8. Glycine C-acetyltransferase (GLYAT), EC 2.3.1.37
   Acetyl-CoA + Glycine <=> L-2-Amino-3-oxobutanoate + Coenzyme A  (cytosol)
   Genes: WP_014387886.1 or WP_014389534.1 or WP_014389706.1

9. L-serine deaminase (SERD_L), EC 4.3.1.19
   L-Serine => Ammonium + Pyruvate  (cytosol)
   Genes: WP_014388781.1

10. D-serine deaminase (SERD_D), EC 4.3.1.18
   D-Serine => Ammonium + Pyruvate  (cytosol)
   Genes: WP_014388781.1